Heme O biosynthesis in Chitinimonas arctica

Class: Porphyrin-containing compound metabolism. Proteins placed by automatic annotation (unreviewed entries).

Sub-pathway: heme O from protoheme
Step 1 of 1: heme o synthase (EC 2.5.1.141). Genes: ctaB (FNU76_14615, A0A516SH53)
  heme b + (2E,6E)-farnesyl diphosphate + H2O = Fe(II)-heme o + diphosphate [RHEA:28070]
